Organism: Secale cereale
Source: MapMan bin assignment (PLAZA 5.0)

Genes assigned to this bin (2):
- GWHGASIY008217
- GWHGASIY032066

MapMan bin: Coenzyme metabolism > tetrapyrrol biosynthesis > protoporphyrin IX formation > coproporphyrinogen III oxidase activities > oxygen-dependent coproporphyrinogen III oxidase (HemF)
Identifier: 7.12.4.2.1
Parent bin: Coenzyme metabolism > tetrapyrrol biosynthesis > protoporphyrin IX formation > coproporphyrinogen III oxidase activities
